Riboflavin metabolism in Halalkalicoccus jeotgali B3
Subsystem of KBase model GCF_000196895.1, a genome-scale metabolic model of Halalkalicoccus jeotgali B3. It holds 9 reactions and 4 genes.
The model file names no subsystems; reactions are grouped by the subsystem or pathway that their identifiers have in BiGG, VMH, KEGG or MetaCyc, so a group may be only a fragment of its pathway.

reaction | equation | compartment | EC | gene rule | PMID
rxn05040_c0: D-ribulose 5-phosphate formate-lyase (L-3,4-dihydroxybutan-2-one 4-phosphate-forming) | D-Ribulose5-phosphate => Formate + H+ + 3-4-dihydroxy-2-butanone4-phosphate | cytosol | 4.1.99.12 | ribB [HACJB3_RS01940] | -
rxn03080_c0: 5-amino-6-(D-ribitylamino)uracil butanedionetransferase | 4--1-D-Ribitylamino-5-aminouracil + 3-4-dihydroxy-2-butanone4-phosphate <=> 2 H2O + Phosphate + H+ + 6-7-Dimethyl-8--1-D-ribityllumazine | cytosol | 2.5.1.78 | ribH [HACJB3_RS11435] | -
rxn00048_c0: 6,7-Dimethyl-8-(1-D-ribityl)lumazine:6,7-dimethyl-8-(1-D-ribityl)lumazine 2,3-butanediyltransferase | H+ + 2 6-7-Dimethyl-8--1-D-ribityllumazine => Riboflavin + 4--1-D-Ribitylamino-5-aminouracil | cytosol | 2.5.1.9 | HACJB3_RS13080 | -
rxn00392_c0: ATP:riboflavin 5'-phosphotransferase | ATP + Riboflavin => ADP + FMN + H+ | cytosol | 2.7.1.26 | - | -
rxn00122_c0: ATP:FMN adenylyltransferase | ATP + FMN => PPi + FAD | cytosol | 2.7.7.2 | - | -
rxn02474_c0: 5-amino-6-(5-phosphoribitylamino)uracil:NADP+ 1'-oxidoreductase | NADP + 5-Amino-6--5-phosphoribitylaminouracil <=> NADPH + H+ + 5-Amino-6--5-phosphoribosylaminouracil | cytosol | 1.1.1.193 | HACJB3_RS09140 | -
rxn00300_c0: GTP 7,8-8,9-dihydrolase (diphosphate-forming) | 3 H2O + GTP => PPi + Formate + 3 H+ + 2,5-Diamino-6-(5'-phosphoribosylamino)-4-pyrimidineone | cytosol | 3.5.4.25 | - | -
rxn02475_c0: 2,5-Diamino-6-hydroxy-4-(5-phosphoribosylamino)-pyrimidine 2-aminohydrolase | H2O + H+ + 2,5-Diamino-6-(5'-phosphoribosylamino)-4-pyrimidineone => NH3 + 5-Amino-6--5-phosphoribosylaminouracil | cytosol | 3.5.4.26 | HACJB3_RS09140 | -
rxn05039_c0: pyrimidine phosphatase | H2O + 5-Amino-6--5-phosphoribitylaminouracil => Phosphate + 4--1-D-Ribitylamino-5-aminouracil | cytosol | 3.1.3.-, 3.1.3.104 | - | -

Genes: ribB, ribH, HACJB3_RS13080, HACJB3_RS09140